Organism: Mycobacterium ulcerans Agy99. Proteins placed by automatic annotation (unreviewed entries).

Sub-pathway: iminoaspartate from L-aspartate (oxidase route)
Step 1 of 1: L-aspartate oxidase (EC 1.4.3.16). Genes: nadB (MUL_1569, A0PP11)
  L-aspartate + O2 = iminosuccinate + H2O2 [RHEA:25876]

Sub-pathway: nicotinate D-ribonucleotide from nicotinate
Step 1 of 1: nicotinate phosphoribosyltransferase (EC 6.3.4.21). Genes: pncB (MUL_3932, A0PUI2)
  5-phospho-alpha-D-ribose 1-diphosphate + nicotinate + ATP + H2O = nicotinate beta-D-ribonucleotide + ADP + phosphate + diphosphate [RHEA:36163]

Sub-pathway: nicotinate D-ribonucleotide from quinolinate
Step 1 of 1: nicotinate-nucleotide diphosphorylase (carboxylating) (EC 2.4.2.19). Genes: nadC (MUL_1570, A0PP12)
  nicotinate beta-D-ribonucleotide + CO2 + diphosphate = quinolinate + 5-phospho-alpha-D-ribose 1-diphosphate + 2 H(+) [RHEA:12733]

Sub-pathway: deamido-NAD(+) from nicotinate D-ribonucleotide
Step 1 of 1: nicotinate-nucleotide adenylyltransferase (EC 2.7.7.18). Genes: nadD (MUL_3692, A0PU01)
  nicotinate beta-D-ribonucleotide + ATP + H(+) = deamido-NAD(+) + diphosphate [RHEA:22860]

Sub-pathway: NAD(+) from deamido-NAD(+) (L-Gln route)
Step 1 of 1: NAD(+) synthase (glutamine-hydrolyzing) (EC 6.3.5.1). Genes: nadE (MUL_3705, A0PU11)
  deamido-NAD(+) + L-glutamine + ATP + H2O = L-glutamate + AMP + diphosphate + NAD(+) + H(+) [RHEA:24384]

Not placed at a step:
Other members. Genes: nadA (MUL_1568, A0PP10)

Pathway: NAD(+) biosynthesis (cofactor biosynthesis) in Mycobacterium ulcerans Agy99.
